Pyridoxine 5'-phosphate biosynthesis in Thioalkalivibrio sulfidiphilus HL-EbGr7

Class: Cofactor biosynthesis. Proteins placed by automatic annotation (unreviewed entries).

Sub-pathway: pyridoxine 5'-phosphate from D-erythrose 4-phosphate
Step 3 of 5: phosphoserine transaminase (EC 2.6.1.52). Genes: serC (Tgr7_1536, B8GRR6)
  O-phospho-L-serine + 2-oxoglutarate = 3-phosphooxypyruvate + L-glutamate [RHEA:14329]
  4-(phosphooxy)-L-threonine + 2-oxoglutarate = (R)-3-hydroxy-2-oxo-4-phosphooxybutanoate + L-glutamate [RHEA:16573]
